A KEGG organism pathway
Organism: Pseudoalteromonas viridis (Prokaryotes > Bacteria > other Gammaproteobacteria > Pseudoalteromonas)
Genes are placed on KEGG's reference pathway by orthology. The organism may not use every step.

## Reactions
* trans-3-Chloro-2-propene-1-ol => trans-3-Chloroallyl aldehyde. trans-3-Chloro-2-propene-1-ol + NAD+ <=> trans-3-Chloroallyl aldehyde + NADH + H+ (R05233, EC 1.1.1.1). Catalysed by S-(hydroxymethyl)glutathione dehydrogenase / alcohol dehydrogenase: J5X90_13565; alcohol dehydrogenase, propanol-preferring: adhP (J5X90_20920).
* cis-3-Chloro-2-propene-1-ol => cis-3-Chloroallyl aldehyde. cis-3-Chloro-2-propene-1-ol + NAD+ <=> cis-3-Chloroallyl aldehyde + NADH + H+ (R05234, EC 1.1.1.1). Catalysed by S-(hydroxymethyl)glutathione dehydrogenase / alcohol dehydrogenase: J5X90_13565; alcohol dehydrogenase, propanol-preferring: adhP.

## Compounds on the reference map, across all species
CO2; Acetyl-CoA; Glyoxylate; Formate; Formaldehyde; Acetaldehyde; Glycolate; Oxalate; 3-Oxopropanoate; CO; Ethylene glycol; Acetylene; Dichloromethane; Ethylene; Ethylene oxide; trans-1,3-Dichloropropene; cis-1,3-Dichloropropene; trans-3-Chloro-2-propene-1-ol; cis-3-Chloro-2-propene-1-ol; trans-3-Chloroallyl aldehyde; trans-3-Chloroacrylic acid; cis-3-Chloroacrylic acid; 1,2-Dichloroethane; 2-Chloroethanol; Chloroacetaldehyde; Chloroacetic acid; Tetrachloroethene; Trichloroethene; trans-1,2-Dichloroethene; cis-1,2-Dichloroethene; Vinyl chloride; Trichloroethanol; TCE epoxide; Dichloroacetate; Trichloroacetate; Chloral; cis-3-Chloroallyl aldehyde; 1,1,1-Trichloroethane; 1,1-Dichloroethane; Chloroethane; Chloroethylene oxide; 2-Hydroxyethyl-CoM; 2-Chloro-2-hydroxyethyl-CoM

This pathway is Chloroalkane and chloroalkene degradation - Pseudoalteromonas viridis.
KEGG pathway pvb00625
Class: Metabolism > Xenobiotics biodegradation and metabolism

## Related pathways
* Pyruvate metabolism; Glyoxylate and dicarboxylate metabolism; Methane metabolism
